Organism: Arabidopsis thaliana
Source: MapMan bin assignment (PLAZA 5.0)

Genes assigned to this bin (1):
- TOP6B (topoisomerase 6 subunit B)

MapMan bin: Cell cycle organisation > DNA replication > endoreduplication > somatic DNA topoisomerase VI complex > subunit TOP6B
Identifier: 13.2.6.1.2
Parent bin: Cell cycle organisation > DNA replication > endoreduplication > somatic DNA topoisomerase VI complex
